Organism: Gordonibacter urolithinfaciens. Proteins placed by automatic annotation (unreviewed entries).

Sub-pathway: 5-aminolevulinate from L-glutamyl-tRNA(Glu)
Step 1 of 2: glutamyl-tRNA reductase (EC 1.2.1.70). Genes: hemA (GO738_01865, A0A6N8IEC2)
  (S)-4-amino-5-oxopentanoate + tRNA(Glu) + NADP(+) = L-glutamyl-tRNA(Glu) + NADPH + H(+) [RHEA:12344]
Step 2 of 2: glutamate-1-semialdehyde 2,1-aminomutase (EC 5.4.3.8). Genes: hemL (GO738_01885, A0A6N8IFV0)
  (S)-4-amino-5-oxopentanoate = 5-aminolevulinate [RHEA:14265]

Sub-pathway: coproporphyrinogen-III from 5-aminolevulinate
Step 1 of 4: porphobilinogen synthase (EC 4.2.1.24). Genes: hemB (GO738_01880, A0A6N8IE92)
  2 5-aminolevulinate = porphobilinogen + 2 H2O + H(+) [RHEA:24064]

Pathway: protoporphyrin-IX biosynthesis (porphyrin-containing compound metabolism) in Gordonibacter urolithinfaciens.
